Thiamine diphosphate biosynthesis in Porphyromonas catoniae ATCC 51270

Class: Cofactor biosynthesis. Proteins placed by automatic annotation (unreviewed entries).

Sub-pathway: thiamine diphosphate from thiamine phosphate
Step 1 of 1: thiamine-phosphate kinase (EC 2.7.4.16). Genes: thiL (HMPREF0636_0866, Z4WS40)
  thiamine phosphate + ATP = thiamine diphosphate + ADP [RHEA:15913]
